Lysine degradation - Bombus pascuorum (common carder bee)
KEGG pathway bpas00310
Organism: Bombus pascuorum (common carder bee) (Eukaryotes > Animals > Insects > Hymenoptera)
Derived from the reference map by orthology, which does not show that the pathway is active here.
Class: Metabolism > Amino acid metabolism

Lysine degradation, lysine => saccharopine => acetoacetyl-CoA (module M00032, partly present):
(1) L-Lysine => N6-(L-1,3-Dicarboxypropyl)-L-lysine. N6-(L-1,3-Dicarboxypropyl)-L-lysine + NADP+ + H2O <=> L-Lysine + 2-Oxoglutarate + NADPH + H+ (R00716, EC 1.5.1.8). Catalysed by alpha-aminoadipic semialdehyde synthase: LKRSDH (132908982).
(2) N6-(L-1,3-Dicarboxypropyl)-L-lysine <=> L-2-Aminoadipate 6-semialdehyde. N6-(L-1,3-Dicarboxypropyl)-L-lysine + NAD+ + H2O <=> L-Glutamate + L-2-Aminoadipate 6-semialdehyde + NADH + H+ (R02313, EC 1.5.1.9). Catalysed by alpha-aminoadipic semialdehyde synthase: LKRSDH.
(3) L-2-Aminoadipate 6-semialdehyde => L-2-Aminoadipate. L-2-Aminoadipate 6-semialdehyde + NAD+ + H2O <=> L-2-Aminoadipate + NADH + H+ (R03102, EC 1.2.1.31). Catalysed by aldehyde dehydrogenase family 7 member A1: Aldh7A1 (132906509). Alternatively: L-2-Aminoadipate 6-semialdehyde + NADP+ + H2O <=> L-2-Aminoadipate + NADPH + H+ (R03103, EC 1.2.1.31). Catalysed by aldehyde dehydrogenase family 7 member A1: Aldh7A1.
(4) L-2-Aminoadipate <=> 2-Oxoadipate. L-2-Aminoadipate + 2-Oxoglutarate <=> 2-Oxoadipate + L-Glutamate (R01939, EC 2.6.1.39). Catalysed by kynurenine/2-aminoadipate aminotransferase: 132911022, 132912431.
(5) 2-Oxoadipate + Enzyme N6-(lipoyl)lysine => [Dihydrolipoyllysine-residue succinyltransferase] S-glutaryldihydrolipoyllysine. 2-Oxoadipate + Enzyme N6-(lipoyl)lysine <=> [Dihydrolipoyllysine-residue succinyltransferase] S-glutaryldihydrolipoyllysine + CO2 (R01940, EC 1.2.4.-). Catalysed by 2-oxoadipate dehydrogenase E1 component: 132908501. Alternatively: 2-Oxoadipate + Thiamin diphosphate <=> 4-Carboxy-1-hydroxybutyryl-ThPP + CO2 (R13166, EC 1.2.4.-). Catalysed by 2-oxoadipate dehydrogenase E1 component: 132908501. Then: 4-Carboxy-1-hydroxybutyryl-ThPP + Enzyme N6-(lipoyl)lysine <=> [Dihydrolipoyllysine-residue succinyltransferase] S-glutaryldihydrolipoyllysine + Thiamin diphosphate (R13167, EC 1.2.4.-). Catalysed by 2-oxoadipate dehydrogenase E1 component: 132908501.
(6) [Dihydrolipoyllysine-residue succinyltransferase] S-glutaryldihydrolipoyllysine => Glutaryl-CoA. Glutaryl-CoA + Enzyme N6-(dihydrolipoyl)lysine <=> CoA + [Dihydrolipoyllysine-residue succinyltransferase] S-glutaryldihydrolipoyllysine (R02571, EC 2.3.1.61). Catalysed by 2-oxoglutarate dehydrogenase E2 component (dihydrolipoamide succinyltransferase): 132912881.
Alternative to steps 5-6: 2-Oxoadipate => Glutaryl-CoA. 2-Oxoadipate + CoA + NAD+ <=> Glutaryl-CoA + CO2 + NADH + H+ (R01933, EC 1.2.1.-). Catalysed by dihydrolipoyl dehydrogenase: 132914118; 2-oxoglutarate dehydrogenase E2 component (dihydrolipoamide succinyltransferase): 132912881; 2-oxoadipate dehydrogenase E1 component: 132908501.
(7) New starting compound: Enzyme N6-(dihydrolipoyl)lysine => Enzyme N6-(lipoyl)lysine. Enzyme N6-(dihydrolipoyl)lysine + NAD+ <=> Enzyme N6-(lipoyl)lysine + NADH + H+ (R07618, EC 1.8.1.4). Catalysed by dihydrolipoyl dehydrogenase: 132914118.
(8) From the product of step 6: Glutaryl-CoA => Crotonoyl-CoA. Glutaryl-CoA + Electron-transferring flavoprotein <=> Crotonoyl-CoA + Reduced electron-transferring flavoprotein + CO2 (R02488, EC 1.3.8.6). Catalysed by glutaryl-CoA dehydrogenase: 132906734.
(9) Crotonoyl-CoA => (S)-3-Hydroxybutanoyl-CoA. (S)-3-Hydroxybutanoyl-CoA <=> Crotonoyl-CoA + H2O (R03026, EC 4.2.1.17). Catalysed by enoyl-CoA hydratase: Echs1 (132914709); enoyl-CoA hydratase / long-chain 3-hydroxyacyl-CoA dehydrogenase: Mtpalpha (132907369).
(10) (S)-3-Hydroxybutanoyl-CoA <=> Acetoacetyl-CoA. Reaction R01975. No gene is listed for this step.

Further reactions:
Acetoacetyl-CoA => Acetyl-CoA. 2 Acetyl-CoA <=> CoA + Acetoacetyl-CoA (R00238, EC 2.3.1.9). Catalysed by acetyl-CoA C-acetyltransferase: Acat2 (132908383), Acat1 (132910881).
Protein lysine => Procollagen 5-hydroxy-L-lysine. Protein lysine + 2-Oxoglutarate + Oxygen <=> Procollagen 5-hydroxy-L-lysine + Succinate + CO2 (R03376, EC 1.14.11.4). Catalysed by procollagen-lysine,2-oxoglutarate 5-dioxygenase, invertebrate: Plod (132914526).
Procollagen 5-hydroxy-L-lysine => 5-(D-Galactosyloxy)-L-lysine-procollagen. UDP-alpha-D-galactose + Procollagen 5-hydroxy-L-lysine <=> UDP + 5-(D-Galactosyloxy)-L-lysine-procollagen (R03380, EC 2.4.1.50). Catalysed by collagen beta-1,O-galactosyltransferase: 132916738.
L-Hydroxylysine => 5-Phosphooxy-L-lysine. GTP + L-Hydroxylysine <=> GDP + 5-Phosphooxy-L-lysine (R03378, EC 2.7.1.81). Catalysed by hydroxylysine kinase: 132911026.
Protein lysine => Protein N6-methyl-L-lysine. Protein lysine + S-Adenosyl-L-methionine <=> Protein N6-methyl-L-lysine + S-Adenosyl-L-homocysteine (R03875, EC 2.1.1.354, 2.1.1.355, 2.1.1.356, 2.1.1.357, 2.1.1.359, 2.1.1.360, 2.1.1.361, 2.1.1.367, 2.1.1.60). Catalysed by [histone H3]-lysine9 N-methyltransferase (ecotropic virus integration site 1 protein): 132904946; [histone H3]-lysine4 N-trimethyltransferase ASH1L: ash1 (132913165); [histone H3]-lysine4 N-trimethyltransferase MLL1: trx (132908168); [histone H3]-lysine4 N-trimethyltransferase MLL3: 132912253; [histone H3]-lysine4 N-trimethyltransferase MLL5: upSET (132914779); [histone H3]-lysine9 N-trimethyltransferase SUV39H: Su(var)3-9 (132915440); [histone H3]-lysine9 N-trimethyltransferase EHMT: G9a (132905539); [histone H3]-lysine4 N-trimethyltransferase SETD1: Set1 (132906813); [histone H3]-lysine36 N-trimethyltransferase: Set2 (132914931); [histone H3]-lysine36 N-dimethyltransferase NSD2: NSD (132905878); [histone H3]-lysine4/36 N-trimethyltransferase SMYD: Smyd3 (132905217); [histone H3]-lysine79 N-trimethyltransferase: gpp (132912764); [histone H4]-lysine20 N-methyltransferase SETD8: Set8 (132914266); [histone H3]-lysine27 N-trimethyltransferase EZH2: E(z) (132905833); [histone H3]-lysine36 N-dimethyltransferase SETMAR: 132910549, 132915001; calmodulin-lysine N-methyltransferase: 132909963.
Protein N6-methyl-L-lysine => Protein N6,N6-dimethyl-L-lysine. S-Adenosyl-L-methionine + Protein N6-methyl-L-lysine <=> S-Adenosyl-L-homocysteine + Protein N6,N6-dimethyl-L-lysine (R04866, EC 2.1.1.354, 2.1.1.355, 2.1.1.356, 2.1.1.357, 2.1.1.359, 2.1.1.360, 2.1.1.362, 2.1.1.60). Catalysed by [histone H3]-lysine4 N-trimethyltransferase ASH1L: ash1; [histone H3]-lysine4 N-trimethyltransferase MLL1: trx; [histone H3]-lysine4 N-trimethyltransferase MLL3: 132912253; [histone H3]-lysine4 N-trimethyltransferase MLL5: upSET; [histone H3]-lysine9 N-trimethyltransferase SUV39H: Su(var)3-9; [histone H3]-lysine9 N-trimethyltransferase EHMT: G9a; [histone H3]-lysine4 N-trimethyltransferase SETD1: Set1; [histone H3]-lysine36 N-trimethyltransferase: Set2; [histone H3]-lysine36 N-dimethyltransferase NSD2: NSD; [histone H3]-lysine4/36 N-trimethyltransferase SMYD: Smyd3; [histone H3]-lysine79 N-trimethyltransferase: gpp; [histone H4]-N-methyl-L-lysine20 N-methyltransferase: Hmt4-20 (132908108); [histone H3]-lysine27 N-trimethyltransferase EZH2: E(z); [histone H3]-lysine36 N-dimethyltransferase SETMAR: 132910549, 132915001; calmodulin-lysine N-methyltransferase: 132909963.
Protein N6,N6-dimethyl-L-lysine => Protein N6,N6,N6-trimethyl-L-lysine. S-Adenosyl-L-methionine + Protein N6,N6-dimethyl-L-lysine <=> S-Adenosyl-L-homocysteine + Protein N6,N6,N6-trimethyl-L-lysine (R04867, EC 2.1.1.354, 2.1.1.355, 2.1.1.356, 2.1.1.359, 2.1.1.360, 2.1.1.366, 2.1.1.60). Catalysed by [histone H3]-lysine4 N-trimethyltransferase ASH1L: ash1; [histone H3]-lysine4 N-trimethyltransferase MLL1: trx; [histone H3]-lysine4 N-trimethyltransferase MLL3: 132912253; [histone H3]-lysine4 N-trimethyltransferase MLL5: upSET; [histone H3]-lysine9 N-trimethyltransferase SUV39H: Su(var)3-9; [histone H3]-lysine9 N-trimethyltransferase EHMT: G9a; [histone H3]-N6,N6-dimethyl-lysine9 N-methyltransferase: egg (132912755); [histone H3]-lysine4 N-trimethyltransferase SETD1: Set1; [histone H3]-lysine36 N-trimethyltransferase: Set2; [histone H3]-lysine36 N-dimethyltransferase NSD2: NSD; [histone H3]-lysine4/36 N-trimethyltransferase SMYD: Smyd3; [histone H3]-lysine79 N-trimethyltransferase: gpp; [histone H3]-lysine27 N-trimethyltransferase EZH2: E(z); calmodulin-lysine N-methyltransferase: 132909963.
4-Trimethylammoniobutanal => 4-Trimethylammoniobutanoate. 4-Trimethylammoniobutanal + NAD+ + H2O <=> 4-Trimethylammoniobutanoate + NADH + H+ (R03283, EC 1.2.1.3). Catalysed by aldehyde dehydrogenase (NAD+): Aldh (132913967), 132915475; aldehyde dehydrogenase family 7 member A1: Aldh7A1.
